Organism: Lysobacter daejeonensis GH1-9. Proteins placed by automatic annotation (unreviewed entries).

Member: dTDP-4-dehydrorhamnose reductase (EC 1.1.1.133). Genes: N800_00420 (A0A0A0EYH9)
  dTDP-beta-L-rhamnose + NADP(+) = dTDP-4-dehydro-beta-L-rhamnose + NADPH + H(+) [RHEA:21796]

Pathway: LPS O-antigen biosynthesis (bacterial outer membrane biogenesis) in Lysobacter daejeonensis GH1-9.
